Organism: Homo sapiens
Evidence: text mining, prediction, high-throughput screens or automatic expansion of pathway diagrams; not curated as such by hand

Text-mined or predicted regulation:
1. CEBPG (CCAAT/enhancer-binding protein gamma) induces transcription of [this gene product] [ExTRI; PMID 1956774, 8165139, 8383844]
2. SSRP1 (FACT complex subunit SSRP1) induces transcription of [this gene product] [ExTRI; PMID 7843280]
3. Transcription factors without a cited paper, each regulates transcription of [this gene product]: FOXA1 [PAZAR, DoRothEA confidence D]

Target: ALDOB
Identifier: P05062
Protein name: Fructose-bisphosphate aldolase B